Uracil Degradation III (PW685846)

Organism: Escherichia coli (strain UTI89 / UPEC)
Category: Metabolic
Propagated by homology from PW002026

Summary
Uracil is a pyrimidine nucleobase found in RNA, and can be used as a source of nitrogen for E. coli. There are at least three pathways through which uracil is degraded. This one begins with uracil, which originates from purine degradation. The putative monooxygenase enzyme rutA catalyzes the breakdown of uracil into peroxyaminoacrylate, using FMNH2 as a cofactor. Peroxyaminoacrylate is then broken down into both carbamic acid and 3-aminoacrylate following the addition of a water molecule by the putative isochorismatase family protein rutB. Carbamic acid can then spontaneously, with the addition of a hydrogen ion, split into an ammonium ion and a molecule of carbon dioxide. 3-aminoacrylate, on the other hand, is catalyzed by the UPF0076 protein rutC to form 2-aminoacrylic acid. This compound enters into a reaction catalyzed by protein rutD, which adds a water molecule and hydrogen ion and forms malonic semialdehyde with ammonium being a byproduct. Finally, the putative NADH dehydrogenase/NAD(P)H nitroreductase rutE complex converts malonic semialdehyde into hydroxypropionic acid, which is then used to form other necessary chemicals. The ammonium ions produced will be the important source of nitrogen for the bacteria.

Proteins
Pimeloyl-[acyl-carrier protein] methyl ester esterase; 3-oxoacyl-[acyl-carrier-protein] reductase; Reductase; Alkanesulfonate monooxygenase

Genes in the diagram
bioH, fabG, rutE, rutC, ssuD, rutB

Compounds and other labels in the diagram
2-Aminoacrylic acid; 3-Aminoacrylate; Ammonium; an unknown oxidized electron acceptor; an unknown reduced electron acceptor; Carbamic acid; Carbon dioxide; Flavin Mononucleotide; FMNH2; Hydrogen Ion; Hydroxypropionic acid; Malonic semialdehyde; NADP; NADPH; Oxygen; Peroxyaminoacrylate; Uracil; Water